Pyrimidine catabolism in Mucispirillum schaedleri ASF457
Subsystem of AGORA2 Mucispirillum schaedleri ASF457, a genome-scale metabolic model of Mucispirillum schaedleri ASF457, version 2.01. It holds 3 reactions and 3 genes.
Reactions are grouped by the subsystem they have in other AGORA2 strains.

1. DCMP Deaminase (DCMPDA), EC 3.5.4.12
   dCMP + H2O + H+ ⇌ dUMP + Ammonium  (cytoplasm)
   Genes: N508_RS09610

2. 5-Nucleotidase (dUMP) (NTD1), EC 3.1.3.5, 3.1.3.89
   dUMP + H2O → Deoxyuridine + phosphate  (cytoplasm)
   Genes: N508_RS09255

3. DUTP Diphosphatase (DUTPDP), EC 3.6.1.-, 3.6.1.23, 3.6.1.9
   dUTP + H2O → dUMP + H+ + Diphosphate  (cytoplasm)
   Genes: N508_RS09780

Genes: N508_RS09610, N508_RS09780, N508_RS09255